UQCRHL: predicted functional interactions
Reactome functional interaction network. Organism: Homo sapiens.

UQCRHL has a predicted functional interaction (classifier score) with CYC1 (0.92), UQCR10 (0.92), UQCRB (0.89), UQCRC1 (0.89), UQCRFS1 (0.89), UQCRFS1P1 (0.89), UQCRQ (0.95).